Fatty acid beta-oxidation in Mycobacterium kyorinense

Class: Lipid metabolism. Proteins placed by automatic annotation (unreviewed entries).

Member: 3-hydroxyacyl-CoA dehydrogenase (EC 1.1.1.35). Genes: AWC14_27170 (A0A1X1Y324)
  a (3S)-3-hydroxyacyl-CoA + NAD(+) = a 3-oxoacyl-CoA + NADH + H(+) [RHEA:22432]
Other members. Genes: AWC14_16905 (A0A1X1XBE3)
